MapMan bin: Protein biosynthesis > aminoacyl-tRNA synthetase activities > phenylalanine-tRNA ligase heterodimer
Species: Oryza sativa Kitaake
Database: MapMan bin assignment (PLAZA 5.0)
Identifier: 17.2.16
Parent bin: Protein biosynthesis > aminoacyl-tRNA synthetase activities
Child terms with annotated genes: Protein biosynthesis > aminoacyl-tRNA synthetase activities > phenylalanine-tRNA ligase heterodimer > subunit alpha (1); Protein biosynthesis > aminoacyl-tRNA synthetase activities > phenylalanine-tRNA ligase heterodimer > subunit beta (1)

Protein biosynthesis > aminoacyl-tRNA synthetase activities > phenylalanine-tRNA ligase heterodimer > subunit alpha (1):
OsKitaake10g088300

Protein biosynthesis > aminoacyl-tRNA synthetase activities > phenylalanine-tRNA ligase heterodimer > subunit beta (1):
- OsKitaake05g259800
